Menaquinone biosynthesis in Lacunisphaera limnophila IG16b

Genome GCF_001746835.1 (Verrucomicrobiota); 9 of 12 orthologous groups present.

- MenF, Isochorismate synthase (COG1169; EC 5.4.4.2): Verru16B_RS12190 (WP_069962536.1, 474 aa)
  chorismate = isochorismate
- MenD, 2-succinyl-5-enolpyruvyl-6-hydroxy-3-cyclohexene-1-carboxylate synthase (COG1165; EC 2.2.1.9): Verru16B_RS12195 (WP_069962537.1, 580 aa)
  isochorismate + 2-oxoglutarate + H(+) = 5-enolpyruvoyl-6-hydroxy-2-succinyl-cyclohex-3-ene-1-carboxylate + CO2
- MenH, 2-succinyl-6-hydroxy-2,4-cyclohexadiene-1-carboxylate synthase (COG0596; EC 4.2.99.20): Verru16B_RS05485 (WP_083270125.1, 311 aa), Verru16B_RS06385 (WP_069961503.1, 259 aa), Verru16B_RS06430 (WP_069961511.1, 262 aa), Verru16B_RS12315 (WP_069962560.1, 255 aa), Verru16B_RS14385 (WP_069962929.1, 257 aa), Verru16B_RS14480 (WP_069962946.1, 293 aa), Verru16B_RS16850 (WP_083270442.1, 315 aa)
  5-enolpyruvoyl-6-hydroxy-2-succinyl-cyclohex-3-ene-1-carboxylate = (1R,6R)-6-hydroxy-2-succinyl-cyclohexa-2,4-diene-1-carboxylate + pyruvate
- MenE/FadK, O-succinylbenzoic acid-CoA ligase (COG0318; EC 6.2.1.26): Verru16B_RS05280 (WP_237023471.1, 593 aa), Verru16B_RS14330 (WP_069962920.1, 424 aa), Verru16B_RS16360 (WP_069963293.1, 1147 aa)
  2-succinylbenzoate + ATP + CoA = 2-succinylbenzoyl-CoA + AMP + diphosphate
- MenB, 1,4-dihydroxy-2-naphthoyl-CoA synthase (COG0447; EC 4.1.3.36): Verru16B_RS12210 (WP_069962540.1, 277 aa)
  2-succinylbenzoyl-CoA + H(+) = 1,4-dihydroxy-2-naphthoyl-CoA + H2O
- FadM, 1,4-dihydroxy-2-naphthoyl-CoA hydrolase (COG0824; EC 3.1.2.28): Verru16B_RS01280 (WP_069960589.1, 143 aa), Verru16B_RS04755 (WP_069961213.1, 146 aa), Verru16B_RS09825 (WP_069962118.1, 134 aa), Verru16B_RS10360 (WP_069962216.1, 151 aa)
  1,4-dihydroxy-2-naphthoyl-CoA + H2O = 1,4-dihydroxy-2-naphthoate + CoA + H(+)
- MenA, 1,4-dihydroxy-2-naphthoate polyprenyltransferase (COG1575; EC 2.5.1.74): Verru16B_RS12835 (WP_069962653.1, 297 aa)
  an all-trans-polyprenyl diphosphate + 1,4-dihydroxy-2-naphthoate + H(+) = a 2-demethylmenaquinol + CO2 + diphosphate
- Add, 6-amino-6-deoxyfutalosine deaminase (COG1816; EC 3.5.4.40): Verru16B_RS06730 (WP_069961559.1, 465 aa), Verru16B_RS09545 (WP_218918774.1, 331 aa), Verru16B_RS14180 (WP_099093284.1, 330 aa)
  6-amino-6-deoxyfutalosine + H2O + H(+) = futalosine + NH4(+)
- MtnN, Futalosine hydrolase (COG0775; EC 3.2.2.26): Verru16B_RS00390 (WP_069960435.1, 256 aa), Verru16B_RS06740 (WP_069961561.1, 278 aa), Verru16B_RS06745 (WP_083270160.1, 250 aa), Verru16B_RS09530 (WP_069962066.1, 258 aa)
  futalosine + H2O = dehypoxanthine futalosine + hypoxanthine
Not found in this genome: MenC (COG1441), MqnA (COG1427), MqnD (COG2107)
